Organism: Pseudocercospora fijiensis CIRAD86. Proteins placed by automatic annotation (unreviewed entries).

Member: galactokinase (EC 2.7.1.6). Genes: MYCFIDRAFT_64083 (N1Q7I9)
  alpha-D-galactose + ATP = alpha-D-galactose 1-phosphate + ADP + H(+) [RHEA:13553]
Member: UDP-glucose--hexose-1-phosphate uridylyltransferase (EC 2.7.7.12). Genes: MYCFIDRAFT_34469 (M3AP07)
  alpha-D-galactose 1-phosphate + UDP-alpha-D-glucose = alpha-D-glucose 1-phosphate + UDP-alpha-D-galactose [RHEA:13989]
Member: UDP-glucose 4-epimerase (EC 5.1.3.2). Genes: MYCFIDRAFT_72500 (M3ANZ0)
  UDP-alpha-D-glucose = UDP-alpha-D-galactose [RHEA:22168]

Pathway: galactose metabolism (carbohydrate metabolism) in Pseudocercospora fijiensis CIRAD86.
